Organism: Dialister succinatiphilus YIT 11850
Category: Metabolite Pathway / Metabolic
Propagated by homology from SMP0002057

## Description
This pathway demonstrates the biosynthesis of tetrahydromonapterin in E.coli. However, it is still unclear about biological role of tetrahydromonapterin. GTP cyclohydrolase 1 generates formic acid and 7,8-dihydroneopterin 3'-triphosphate with cofactor GTP and water. 7,8-dihydroneopterin 3'-triphosphate is converted to dihydromonapterin-triphosphate by d-erythro-7,8-dihydroneopterin triphosphate epimerase (folX). Later, dihydromonapterin-triphosphate is hydroxylated to dihydromethysticin, and eventually form tetrahydromonapterin via dihydromonapterin reductase (folM) with cofactor NADPH.

## Genes in the diagram
folE, HMPREF9453_00782, HMPREF9453_01720

## Compounds and other labels in the diagram
7,8-dihydroneopterin 3'-triphosphate; Dihydromethysticin; Dihydromonapterin-triphosphate; Formic acid; Guanosine triphosphate; Hydrogen Ion; NADP; NADPH; Phosphate; Tetrahydromonapterin; Water

Pathway: Tetrahydromonapterin Biosynthesis (SMP0472163, PW493070)